Pathway: Tyrosine metabolism - Solenopsis invicta (red fire ant)
KEGG pathway soc00350
Organism: Solenopsis invicta (red fire ant) (Eukaryotes > Animals > Insects > Hymenoptera)
Genes are placed on KEGG's reference pathway by orthology. The organism may not use every step.
Class: Metabolism > Amino acid metabolism

## Tyrosine degradation, tyrosine => homogentisate (module M00044, complete in this genome)
1. L-Tyrosine <=> 3-(4-Hydroxyphenyl)pyruvate. L-Tyrosine + 2-Oxoglutarate <=> 3-(4-Hydroxyphenyl)pyruvate + L-Glutamate (R00734, EC 2.6.1.1, 2.6.1.5). Catalysed by tyrosine aminotransferase: Tat (105197229); aspartate aminotransferase, cytoplasmic: Got1 (105200828); aspartate aminotransferase, mitochondrial: Got2 (105207681).
2. 3-(4-Hydroxyphenyl)pyruvate => Homogentisate. 3-(4-Hydroxyphenyl)pyruvate + Oxygen <=> Homogentisate + CO2 (R02521, EC 1.13.11.27). Catalysed by 4-hydroxyphenylpyruvate dioxygenase: Hpd (105199245).
3. Homogentisate => 4-Maleylacetoacetate. Homogentisate + Oxygen <=> 4-Maleylacetoacetate (R02519, EC 1.13.11.5). Catalysed by homogentisate 1,2-dioxygenase: hgo (105195952).
4. 4-Maleylacetoacetate <=> 4-Fumarylacetoacetate (R03181, EC 5.2.1.2). Catalysed by maleylacetoacetate isomerase: 105192944, 105202908.
5. 4-Fumarylacetoacetate => Acetoacetate + Fumarate. Acetoacetate + Fumarate <=> 4-Fumarylacetoacetate + H2O (R01364, EC 3.7.1.2). Catalysed by fumarylacetoacetase: Faa (105194683).

## Catecholamine biosynthesis, tyrosine => dopamine => noradrenaline => adrenaline (module M00042, partly present)
1. L-Tyrosine => 3,4-Dihydroxy-L-phenylalanine. Tetrahydrobiopterin + L-Tyrosine + Oxygen <=> 3,4-Dihydroxy-L-phenylalanine + Dihydrobiopterin + H2O (R01815, EC 1.14.16.2). Catalysed by tyrosine 3-monooxygenase: ple (105194448).
2. 3,4-Dihydroxy-L-phenylalanine => Dopamine. 3,4-Dihydroxy-L-phenylalanine <=> Dopamine + CO2 (R02080, EC 4.1.1.28). Catalysed by aromatic-L-amino-acid/L-tryptophan decarboxylase: 105197233, 105197234, 105204749, 105204753.
3. Dopamine => L-Noradrenaline. Dopamine + 2 Ascorbate + Oxygen <=> L-Noradrenaline + 2 Monodehydroascorbate + H2O (R02535, EC 1.14.17.1). Catalysed by dopamine beta-monooxygenase: Tbh (105201088).
4. L-Noradrenaline => L-Adrenaline. Reaction R02533. No gene is listed for this step.

## Further reactions
  L-Tyrosine => Tyramine. L-Tyrosine <=> Tyramine + CO2 (R00736, EC 4.1.1.28). Catalysed by aromatic-L-amino-acid/L-tryptophan decarboxylase: 105197233, 105197234, 105204749, 105204753.
  3,4-Dihydroxyphenylethyleneglycol <=> 3,4-Dihydroxymandelaldehyde. 3,4-Dihydroxyphenylethyleneglycol + NAD+ <=> 3,4-Dihydroxymandelaldehyde + NADH + H+ (R04880, EC 1.1.1.1). Catalysed by S-(hydroxymethyl)glutathione dehydrogenase / alcohol dehydrogenase: Fdh (105194743).

## Other genes on the map
  105195564: aromatic-L-amino-acid decarboxylase [K22329; EC 4.1.1.25]
  105195565: tyrosine decarboxylase [K22329; EC 4.1.1.25]

## Modules complete in this genome
  Tyrosine degradation, tyrosine => homogentisate (M00044)
